Regulon: Glyma.15G064000 targets
Species: Glycine max
Database: PlantRegMap
Method: promoter motif matches that lie in conserved elements or pass the FunTFBS conservation filter

Targets with a functional binding site (FunTFBS) (55):
Glyma.01G026300, Glyma.01G059100, Glyma.02G097000, Glyma.02G132500, Glyma.03G065100, Glyma.03G212400, Glyma.03G234800, Glyma.03G252900, Glyma.04G071100, Glyma.04G082100, Glyma.04G116900, Glyma.04G236600, Glyma.04G240700, Glyma.05G192700, Glyma.06G048800, Glyma.07G060400, Glyma.07G138900, Glyma.08G261200, Glyma.08G350500, Glyma.09G065200, Glyma.09G121300, Glyma.09G191800, Glyma.09G200400, Glyma.09G223100, Glyma.09G241800,
Glyma.10G073700, Glyma.10G120100, Glyma.10G151000, Glyma.11G110800, Glyma.11G235500, Glyma.12G037100, Glyma.12G101200, Glyma.12G104200, Glyma.13G105900, Glyma.13G118300, Glyma.13G175500, Glyma.13G177500, Glyma.13G185800, Glyma.13G273300, Glyma.14G094800, Glyma.15G051500, Glyma.15G169300, Glyma.15G214300, Glyma.16G029000, Glyma.16G065300, Glyma.16G217900, Glyma.17G228700, Glyma.17G249400, Glyma.18G279500, Glyma.19G014900,
Glyma.19G020800, Glyma.19G116200, Glyma.20G045500, Glyma.20G151400, Glyma.20G237200

Targets with a motif in a conserved element (216):
Glyma.18G126900 Glyma.07G247500 Glyma.09G049800 Glyma.20G065400 Glyma.12G127200 Glyma.04G084500 Glyma.04G166500 Glyma.U028800 Glyma.03G227500 Glyma.11G053300 Glyma.14G217200 Glyma.11G000200 Glyma.04G108000 Glyma.17G056400 Glyma.16G124300 Glyma.18G181300 Glyma.20G009800 Glyma.13G287100 Glyma.10G164100 Glyma.08G331700 Glyma.07G083600 Glyma.09G211700 Glyma.13G117000 Glyma.04G011300 Glyma.06G281400
Glyma.17G077400 Glyma.15G004000 Glyma.01G083200 Glyma.18G258800 Glyma.15G077300 Glyma.17G109500 Glyma.04G016900 Glyma.20G183700 Glyma.08G246400 Glyma.18G192200 Glyma.03G194300 Glyma.13G224900 Glyma.18G250000 Glyma.19G147000 Glyma.09G213200 Glyma.11G142000 Glyma.10G207100 Glyma.06G021200 Glyma.19G246000 Glyma.19G212400 Glyma.10G123900 Glyma.13G080500 Glyma.20G170600 Glyma.09G073800 Glyma.10G219600
Glyma.01G056400 Glyma.03G249000 Glyma.07G237200 Glyma.19G040300 Glyma.07G005200 Glyma.20G240100 Glyma.20G159200 Glyma.09G035600 Glyma.19G143900 Glyma.07G270900 Glyma.03G210700 Glyma.01G115800 Glyma.15G258600 Glyma.11G249900 Glyma.17G034700 Glyma.03G083000 Glyma.02G211400 Glyma.04G107200 Glyma.18G030200 Glyma.08G142600 Glyma.06G283100 Glyma.05G210900 Glyma.04G077300 Glyma.06G282300 Glyma.04G240600
Glyma.19G100300 Glyma.14G074800 Glyma.17G150300 Glyma.09G091400 Glyma.09G189600 Glyma.18G165700 Glyma.19G207900 Glyma.05G231600 Glyma.06G177800 Glyma.20G060400 Glyma.18G114000 Glyma.05G046000 Glyma.20G226500 Glyma.10G115100 Glyma.11G220400 Glyma.08G344900 Glyma.13G218100 Glyma.06G011200 Glyma.17G053500 Glyma.12G215000 Glyma.18G005100 Glyma.14G148800 Glyma.06G305300 Glyma.U022700 Glyma.13G228300
Glyma.02G140500 Glyma.15G117000 Glyma.17G209300 Glyma.08G283700 Glyma.20G239100 Glyma.20G054700 Glyma.20G172100 Glyma.07G254700 Glyma.15G100400 Glyma.01G167800 Glyma.07G073100 Glyma.08G168400 Glyma.05G217800 Glyma.02G001800 Glyma.07G097400 Glyma.11G004400 Glyma.16G083300 Glyma.04G097100 Glyma.12G125100 Glyma.09G012400 Glyma.04G245100 Glyma.18G263000 Glyma.11G196300 Glyma.18G196900 Glyma.02G012600
Glyma.06G078400 Glyma.07G236500 Glyma.07G137200 Glyma.12G089800 Glyma.19G006500 Glyma.09G121100 Glyma.12G011400 Glyma.01G010300 Glyma.15G050100 Glyma.10G235100 Glyma.01G073000 Glyma.03G003500 Glyma.12G005200 Glyma.14G103400 Glyma.19G175500 Glyma.09G168300 Glyma.19G194100 Glyma.10G029200 Glyma.02G304500 Glyma.17G139300 Glyma.09G254000 Glyma.01G092300 Glyma.03G001700 Glyma.08G168100 Glyma.17G191400
Glyma.03G072700 Glyma.11G201600 Glyma.17G163600 Glyma.05G068700 Glyma.08G120800 Glyma.18G253800 Glyma.06G125100 Glyma.02G150200 Glyma.06G086100 Glyma.18G037000 Glyma.08G260500 Glyma.11G186500 Glyma.19G174600 Glyma.12G099200 Glyma.01G208400 Glyma.19G224400 Glyma.20G027000 Glyma.07G153600 Glyma.11G093200 Glyma.03G052100 Glyma.14G215800 Glyma.04G042000 Glyma.18G101900 Glyma.18G166200 Glyma.12G089700
Glyma.12G124300 Glyma.10G172300 Glyma.02G279300 Glyma.U035900 Glyma.04G020600 Glyma.20G058900 Glyma.20G247400 Glyma.05G102100 Glyma.06G251400 Glyma.11G181000 Glyma.19G015500 Glyma.05G209100 Glyma.20G134300 Glyma.02G034200 Glyma.04G164200 Glyma.02G115000 Glyma.17G150400 Glyma.20G064000 Glyma.17G186300 Glyma.08G221800 Glyma.10G291000 Glyma.15G223300 Glyma.11G004500 Glyma.18G007200 Glyma.U029800
Glyma.06G309200 Glyma.11G008000 Glyma.18G204700 Glyma.11G053600 Glyma.20G145400 Glyma.03G226200 Glyma.06G096200 Glyma.04G094400 Glyma.01G028500 Glyma.09G210800 Glyma.08G170100 Glyma.06G251900 Glyma.08G331000 Glyma.16G129600 Glyma.16G091300 Glyma.05G085500
